Organism: Tarenaya hassleriana
Source: MapMan bin assignment (PLAZA 5.0)

Genes assigned to this bin (16):
THA.LOC104806294, THA.LOC104825094, THA.LOC104812186, THA.LOC104798338, THA.LOC104817016, THA.LOC104802016, THA.LOC109115970, THA.LOC104801458, THA.LOC104801851, THA.LOC104821159, THA.LOC104812923, THA.LOC104811990, THA.LOC104813934, THA.LOC104817272, THA.LOC104800985, THA.LOC104800418

MapMan bin: RNA biosynthesis > transcriptional regulation > Homeobox  transcription factor superfamily > transcription factor (HD-ZIP IV)
Identifier: 15.5.3.3
Parent bin: RNA biosynthesis > transcriptional regulation > Homeobox  transcription factor superfamily
